Pathway: Carbon fixation in photosynthetic organisms - Mesomycoplasma neurolyticum
KEGG pathway mnu00710
Organism: Mesomycoplasma neurolyticum (Prokaryotes > Bacteria > Mycoplasmatota > Mesomycoplasma)
Derived from the reference map by orthology, which does not show that the pathway is active here.
Class: Metabolism > Energy metabolism

Reductive pentose phosphate cycle (Calvin cycle) (module M00165, partly present):
1) CO2 + D-Ribulose 1,5-bisphosphate => 3-Phospho-D-glycerate. Reaction R00024. No gene is listed for this step.
2) 3-Phospho-D-glycerate => 3-Phospho-D-glyceroyl phosphate. ATP + 3-Phospho-D-glycerate <=> ADP + 3-Phospho-D-glyceroyl phosphate (R01512, EC 2.7.2.3). Catalysed by phosphoglycerate kinase: pgk (NCTC10166_00102).
3) 3-Phospho-D-glyceroyl phosphate => D-Glyceraldehyde 3-phosphate. D-Glyceraldehyde 3-phosphate + Orthophosphate + NAD+ <=> 3-Phospho-D-glyceroyl phosphate + NADH + H+ (R01061, EC 1.2.1.12). Catalysed by glyceraldehyde 3-phosphate dehydrogenase (phosphorylating): gap (NCTC10166_00350).
4) D-Glyceraldehyde 3-phosphate <=> Glycerone phosphate (R01015, EC 5.3.1.1). Catalysed by triosephosphate isomerase (TIM): tpiA (NCTC10166_00236).
5) D-Glyceraldehyde 3-phosphate + Glycerone phosphate => D-Fructose 1,6-bisphosphate. D-Fructose 1,6-bisphosphate <=> Glycerone phosphate + D-Glyceraldehyde 3-phosphate (R01068, EC 4.1.2.13). Catalysed by fructose-bisphosphate aldolase, class II: fba (NCTC10166_00701).
6) D-Fructose 1,6-bisphosphate => D-Fructose 6-phosphate. Reaction R00762. No gene is listed for this step.
7) D-Fructose 6-phosphate + D-Glyceraldehyde 3-phosphate <=> D-Erythrose 4-phosphate + D-Xylulose 5-phosphate (R01067, EC 2.2.1.1). Catalysed by transketolase: tkt_1 (NCTC10166_00043), tkt_2 (NCTC10166_00323).
8) D-Erythrose 4-phosphate + Glycerone phosphate => Sedoheptulose 1,7-bisphosphate. Sedoheptulose 1,7-bisphosphate <=> Glycerone phosphate + D-Erythrose 4-phosphate (R01829, EC 4.1.2.13). Catalysed by fructose-bisphosphate aldolase, class II: fba.
9) From the product of step 7: D-Erythrose 4-phosphate + D-Fructose 6-phosphate => Sedoheptulose 7-phosphate + D-Glyceraldehyde 3-phosphate. Reaction R08575. No gene is listed for this step.
10) From the product of step 8: Sedoheptulose 1,7-bisphosphate => Sedoheptulose 7-phosphate. Reaction R01845. No gene is listed for this step.
11) Sedoheptulose 7-phosphate + D-Glyceraldehyde 3-phosphate <=> D-Ribose 5-phosphate + D-Xylulose 5-phosphate (R01641, EC 2.2.1.1). Catalysed by transketolase: tkt_1, tkt_2.
12) D-Ribose 5-phosphate <=> D-Ribulose 5-phosphate (R01056, EC 5.3.1.6). Catalysed by ribose 5-phosphate isomerase B: rpiB (NCTC10166_00648).
13) From the product of step 11: D-Xylulose 5-phosphate => D-Ribulose 5-phosphate. D-Ribulose 5-phosphate <=> D-Xylulose 5-phosphate (R01529, EC 5.1.3.1). Catalysed by ribulose-phosphate 3-epimerase: alsE (NCTC10166_00317), rpe (NCTC10166_00499).
14) D-Ribulose 5-phosphate => D-Ribulose 1,5-bisphosphate. Reaction R01523. No gene is listed for this step.
